methylerythritol phosphate pathway I

Organism: Prunus persica
Source: PpersicaCyc enzyme list, placed on PMN pathways by enzyme name (computationally predicted pathway/genome database)

Reaction steps:
1. H+ + pyruvate + D-glyceraldehyde 3-phosphate => 1-deoxy-D-xylulose 5-phosphate + CO2 (EC 2.2.1.7; DXS-RXN)
   enzyme: 1-deoxy-D-xylulose-5-phosphate synthase, encoded by Prupe.1G144100, Prupe.6G204700, Prupe.1G472400
2. 1-deoxy-D-xylulose 5-phosphate + NADPH + H+ => 2-C-methyl-D-erythritol 4-phosphate + NADP+ (EC 1.1.1.267; DXPREDISOM-RXN)
   enzyme: 1-deoxy-D-xylulose 5-phosphate reductoisomerase, encoded by Prupe.5G174000
3. H+ + 2-C-methyl-D-erythritol 4-phosphate + CTP => 4-(cytidine 5'-diphospho)-2-C-methyl-D-erythritol + diphosphate (EC 2.7.7.60; 2.7.7.60-RXN)
   enzyme: 2-C-methyl-D-erythritol 4-phosphate cytidylyltransferase, encoded by Prupe.1G586600
4. 4-(cytidine 5'-diphospho)-2-C-methyl-D-erythritol + ATP => H+ + 2-phospho-4-(cytidine 5'-diphospho)-2-C-methyl-D-erythritol + ADP (EC 2.7.1.148; 2.7.1.148-RXN)
   enzyme: 4-(cytidine 5'-diphospho)-2-C-methyl-D-erythritol kinase, encoded by Prupe.4G269400
5. 2-phospho-4-(cytidine 5'-diphospho)-2-C-methyl-D-erythritol => 2-C-methyl-D-erythritol-2,4-cyclodiphosphate + CMP (EC 4.6.1.12; RXN0-302)
   enzyme: 2-C-methyl-D-erythritol 2,4-cyclodiphosphate synthase, encoded by Prupe.5G106300
6. 2-C-methyl-D-erythritol-2,4-cyclodiphosphate + a reduced flavodoxin => (E)-4-hydroxy-3-methylbut-2-en-1-yl diphosphate + an oxidized flavodoxin + H2O + H+ (EC 1.17.7.3; RXN-15878)
   no enzyme is linked to this step in the database
7. (E)-4-hydroxy-3-methylbut-2-en-1-yl diphosphate + 2 reduced ferredoxin [iron-sulfur] cluster + 2 H+ => 3-methylbut-3-en-1-yl diphosphate + 2 oxidized ferredoxin [iron-sulfur] cluster + H2O (EC 1.17.7.4; ISPH2-RXN)
   enzyme: isopentenyl-diphosphate:NAD(P)+ oxidoreductase, encoded by Prupe.8G105900, Prupe.8G105800
8. 3-methylbut-3-en-1-yl diphosphate <=> prenyl diphosphate (EC 5.3.3.2; IPPISOM-RXN)
   enzyme: isopentenyl-diphosphate Delta-isomerase, encoded by Prupe.6G361700, Prupe.3G104700
9. (E)-4-hydroxy-3-methylbut-2-en-1-yl diphosphate + 2 reduced ferredoxin [iron-sulfur] cluster + 2 H+ => prenyl diphosphate + 2 oxidized ferredoxin [iron-sulfur] cluster + H2O (EC 1.17.7.4; RXN0-884)
   enzyme: dimethylallyl-diphosphate:NAD(P)+ oxidoreductase, encoded by Prupe.8G105900, Prupe.8G105800
   follows step 6

Genes (11): Prupe.1G144100, Prupe.6G204700, Prupe.1G472400, Prupe.5G174000, Prupe.1G586600, Prupe.4G269400, Prupe.5G106300, Prupe.8G105900, Prupe.8G105800, Prupe.6G361700, Prupe.3G104700

Identifier: NONMEVIPP-PWY
Synonyms: nonmevalonate isopentenyl diphosphate biosynthesis; methylerythritol phosphate degradation; MEP degradation; deoxyxylulose phosphate pathway; DOXP pathway; Rohmer pathway; isopentenyl diphosphate biosynthesis -- mevalonate-independent; nonmevalonate isoprenoid pathway; MEP pathway
Pathway class: Methylerythritol Phosphate Pathways
Part of: superpathway of geranylgeranyl diphosphate biosynthesis II (via MEP)
Linked pathways: 3-methylbut-3-en-1-yl diphosphate -> geranyl diphosphate biosynthesis -> Polyprenyl Biosynthesis; prenyl diphosphate -> geranyl diphosphate biosynthesis; D-glyceraldehyde 3-phosphate -> Glycolysis; pyruvate -> Glycolysis
Evidence in the reference record: experimental

Summary (from the reference record of this pathway):
General Information: The biosynthesis of isopentenyl diphosphate (IPP) occurs via two distinct routes: the mevalonate pathway I (MVA pathway) and the methylerythritol phosphate pathway I (MEP pathway, this pathway). In the former, IPP is synthesized from the condensation of three acetyl-CoA molecules; in contrast, in the MEP pathway IPP is synthesized via the condensation of pyruvate and D-glyceraldehyde 3-phosphate. For many years, the MVA pathway was considered to be the sole source of IPP in all living organisms, however, several inconsistencies led to the discovery of the MEP pathway in bacteria and plants. In plants the MVA pathway is located in the cytosol whilst the MEP pathway is found in plastids. In addition to the plastids of plants, the MEP pathway is present in many bacteria. However, it is not present in mammals.
